Protein modification > phosphorylation > protein serine/threonine phosphatase superfamily
Trifolium pratense, MapMan bin assignment (PLAZA 5.0)

Identifier: 18.4.25
Parent bin: Protein modification > phosphorylation
Child terms with annotated genes: Protein modification > phosphorylation > protein serine/threonine phosphatase superfamily > PPP Fe-Zn-dependent phosphatase families (44); Protein modification > phosphorylation > protein serine/threonine phosphatase superfamily > PPM/PP2C Mn/Mg-dependent phosphatase families (67)

Protein modification > phosphorylation > protein serine/threonine phosphatase superfamily > PPP Fe-Zn-dependent phosphatase families (44):
TPR.G6925, TPR.G26708, TPR.G25844, TPR.G36284, TPR.G6548, TPR.G39567, TPR.G10080, TPR.G1628, TPR.G14635, TPR.G24240, TPR.G25180, TPR.G35829, TPR.G30719, TPR.G35238, TPR.G6957, TPR.G26318, TPR.G2431, TPR.G1867, TPR.G33371, TPR.G5761, TPR.G16950, TPR.G32284, TPR.G21014, TPR.G20086, TPR.G22329,
TPR.G29139, TPR.G34691, TPR.G34247, TPR.G32294, TPR.G11881, TPR.G12970, TPR.G4172, TPR.G30649, TPR.G648, TPR.G36396, TPR.G36527, TPR.G15619, TPR.G4608, TPR.G32837, TPR.G16858, TPR.G18319, TPR.G26278, TPR.G26561, TPR.G26757

Protein modification > phosphorylation > protein serine/threonine phosphatase superfamily > PPM/PP2C Mn/Mg-dependent phosphatase families (67):
TPR.G10442, TPR.G3358, TPR.G23265, TPR.G17528, TPR.G28666, TPR.G3215, TPR.G1647, TPR.G17710, TPR.G14483, TPR.G2483, TPR.G40551, TPR.G38910, TPR.G13361, TPR.G19491, TPR.G29023, TPR.G36319, TPR.G27333, TPR.G3527, TPR.G10935, TPR.G3059, TPR.G20733, TPR.G1631, TPR.G13243, TPR.G22896, TPR.G23686,
TPR.G14019, TPR.G31798, TPR.G27113, TPR.G13853, TPR.G22304, TPR.G21467, TPR.G15787, TPR.G18785, TPR.G25228, TPR.G33905, TPR.G12987, TPR.G22531, TPR.G35548, TPR.G26553, TPR.G19294, TPR.G1882, TPR.G2866, TPR.G5093, TPR.G32341, TPR.G23657, TPR.G25700, TPR.G17283, TPR.G35828, TPR.G10411, TPR.G18102,
TPR.G38880, TPR.G32738, TPR.G1861, TPR.G12537, TPR.G10109, TPR.G22768, TPR.G5193, TPR.G31978, TPR.G7950, TPR.G28114, TPR.G32111, TPR.G30367, TPR.G3023, TPR.G38143, TPR.G38864, TPR.G9449, TPR.G2896
